Organism: Oropetium thomaeum
Source: MapMan bin assignment (PLAZA 5.0)

Genes assigned to this bin (1):
- Ot_Chr1_g04222

MapMan bin: RNA processing > RNA modification > tRNA methylation > TRM9-TRM112 tRNA uridine-methyltransferase complex > component TRM9
Identifier: 16.5.7.4.1
Parent bin: RNA processing > RNA modification > tRNA methylation > TRM9-TRM112 tRNA uridine-methyltransferase complex
